Fructose and mannose metabolism - Loa loa (eye worm)
KEGG pathway loa00051
Organism: Loa loa (eye worm) (Eukaryotes > Animals > other Ecdysozoa > Nematodes)
Derived from the reference map by orthology, which does not show that the pathway is active here.
Class: Metabolism > Carbohydrate metabolism

## GDP-Man biosynthesis, Man => GDP-Man (module M01015, complete in this genome)
1. D-Mannose => D-Mannose 6-phosphate. ATP + D-Mannose <=> ADP + D-Mannose 6-phosphate (R01326, EC 2.7.1.1). Catalysed by hexokinase: LOAG_00481, LOAG_01379, LOAG_05652.
2. D-Mannose 6-phosphate <=> D-Mannose 1-phosphate (R01818, EC 5.4.2.8). Catalysed by phosphomannomutase: LOAG_11718.
3. D-Mannose 1-phosphate => GDP-mannose. GTP + D-Mannose 1-phosphate <=> Diphosphate + GDP-mannose (R00885, EC 2.7.7.13). Catalysed by mannose-1-phosphate guanylyltransferase: LOAG_08356, LOAG_13550.

## GDP-L-Fuc biosynthesis, GDP-Man => GDP-L-Fuc (module M01016, complete in this genome)
1. GDP-mannose => GDP-4-dehydro-6-deoxy-D-mannose. GDP-mannose <=> GDP-4-dehydro-6-deoxy-D-mannose + H2O (R00888, EC 4.2.1.47). Catalysed by GDPmannose 4,6-dehydratase: LOAG_02555.
2. GDP-4-dehydro-6-deoxy-D-mannose => GDP-L-fucose. GDP-L-fucose + NADP+ <=> GDP-4-dehydro-6-deoxy-D-mannose + NADPH + H+ (R05692, EC 1.1.1.271). Catalysed by GDP-L-fucose synthase: LOAG_04263.

## Further reactions
  D-Fructose 6-phosphate <=> D-Mannose 6-phosphate. D-Mannose 6-phosphate <=> D-Fructose 6-phosphate (R00772, EC 5.3.1.8). Catalysed by mannose-6-phosphate isomerase: LOAG_01312, LOAG_01345.
  D-Fructose => D-Fructose 6-phosphate. ATP + D-Fructose <=> ADP + D-Fructose 6-phosphate (R00760, EC 2.7.1.1). Catalysed by hexokinase: LOAG_00481, LOAG_01379, LOAG_05652.
  D-Fructose 6-phosphate => D-Fructose 1,6-bisphosphate. ATP + D-Fructose 6-phosphate <=> ADP + D-Fructose 1,6-bisphosphate (R00756, EC 2.7.1.11). Catalysed by 6-phosphofructokinase 1: LOAG_00014, LOAG_00771, LOAG_06199.
  D-Fructose 1,6-bisphosphate => D-Fructose 6-phosphate. D-Fructose 1,6-bisphosphate + H2O <=> D-Fructose 6-phosphate + Orthophosphate (R00762, EC 3.1.3.11). Catalysed by fructose-1,6-bisphosphatase I: LOAG_08442.
  D-Fructose 1,6-bisphosphate <=> D-Glyceraldehyde 3-phosphate. D-Fructose 1,6-bisphosphate <=> Glycerone phosphate + D-Glyceraldehyde 3-phosphate (R01068, EC 4.1.2.13). Catalysed by fructose-bisphosphate aldolase, class I: LOAG_04016, LOAG_16465.
  D-Glyceraldehyde 3-phosphate <=> Glycerone phosphate (R01015, EC 5.3.1.1). Catalysed by triosephosphate isomerase (TIM): LOAG_09607.
  beta-D-Fructose 2,6-bisphosphate => D-Fructose 6-phosphate. beta-D-Fructose 2,6-bisphosphate + H2O <=> D-Fructose 6-phosphate + Orthophosphate (R00763, EC 3.1.3.46). Catalysed by 6-phosphofructo-2-kinase / fructose-2,6-biphosphatase 2: LOAG_17984.
  D-Fructose => D-Fructose 1-phosphate. ATP + D-Fructose <=> ADP + D-Fructose 1-phosphate (R00866, EC 2.7.1.3). Catalysed by ketohexokinase: LOAG_12304.
  D-Fructose 1-phosphate <=> Glycerone phosphate + D-Glyceraldehyde (R02568, EC 4.1.2.13). Catalysed by fructose-bisphosphate aldolase, class I: LOAG_04016, LOAG_16465.
  D-Glyceraldehyde => D-Glyceraldehyde 3-phosphate. ATP + D-Glyceraldehyde <=> ADP + D-Glyceraldehyde 3-phosphate (R01059, EC 2.7.1.28). Catalysed by triose/dihydroxyacetone kinase / FAD-AMP lyase (cyclizing): LOAG_10302.
  D-Sorbitol <=> D-Fructose. D-Sorbitol + NAD+ <=> D-Fructose + NADH + H+ (R00875, EC 1.1.1.14). Catalysed by L-iditol 2-dehydrogenase: LOAG_12517.

## Compounds on the reference map, across all species
D-Fructose 6-phosphate; D-Fructose; GDP-mannose; Glycerone phosphate; D-Glyceraldehyde 3-phosphate; D-Mannose; (S)-Lactate; L-Sorbose; alpha-D-Glucose; D-Mannose 6-phosphate; GDP-L-fucose; D-Fructose 1,6-bisphosphate; Mannitol; (S)-Lactaldehyde; Mannan; L-Rhamnose; D-Glyceraldehyde; D-Mannose 1-phosphate; D-Mannitol 1-phosphate; beta-D-Fructose 2,6-bisphosphate; D-Sorbitol; L-Rhamnulose; GDP-D-mannuronate; L-Fucose; D-Fructose 1-phosphate; Sorbitol 6-phosphate; L-Fuculose 1-phosphate; L-Rhamnulose 1-phosphate; GDP-4-dehydro-6-deoxy-D-mannose; Fructan; D-Allose; L-Fuconate; L-Fuculose; (Alginate)n; L-Rhamnonate; L-Rhamnofuranose; 1,4-beta-D-Mannan; Sorbose 1-phosphate; D-Allose 6-phosphate; GDP-6-deoxy-D-talose; L-Fucose 1-phosphate; L-Rhamnono-1,4-lactone; GDP-6-deoxy-D-mannose; beta-D-Fructose 2-phosphate; 2-Dehydro-3-deoxy-L-fuconate; 2-Dehydro-3-deoxy-L-rhamnonate; (beta-D-Mannuronate)n; Oligouronide with 4-deoxy-alpha-L-erythro-hex-4-enopyranuronosyl group; ADP-mannose; 2-(alpha-D-Mannosyl)-3-phosphoglycerate; 2-O-(alpha-D-Mannosyl)-D-glycerate; L-Fucono-1,5-lactone; D-Allulose 6-phosphate; 2,4-Diketo-3-deoxy-L-fuconate; beta-L-Fucopyranose

## Modules complete in this genome
  GDP-L-Fuc biosynthesis, GDP-Man => GDP-L-Fuc (M01016)
  GDP-Man biosynthesis, Man => GDP-Man (M01015)
  GDP-Man biosynthesis, Fru-6P => GDP-Man (M01000)

## Related pathways
  Glycolysis / Gluconeogenesis; Galactose metabolism; Ascorbate and aldarate metabolism; N-Glycan biosynthesis; Amino sugar and nucleotide sugar metabolism; Pyruvate metabolism
